Carbohydrate-active enzymes of one genome, by CAZy family (locus or protein name [GenBank protein]).
Glycoside Hydrolases (GH) in 5 proteins; GlycosylTransferases (GT) in 4 proteins; Polysaccharide Lyases (PL) in 1 proteins

GH23
  OSB_18330 [AKS46374.1]
GH26
  OSB_24010 (TxyA) [AKS46937.1]
GH31
  OSB_25590 (fragment) [AKS47089.1]
GH108
  OSB_16740 [AKS46222.1]
GH188
  OSB_12370 (AfR) [AKS45792.1]
GT51
  OSB_19020 (Mrca_2) [AKS46442.1]
GT107+GT107
  OSB_09210 [AKS45480.1]
GT119
  OSB_25990 (MrdB) [AKS47129.1]
  OSB_11020 (FtsW) [AKS45658.1]
PL15
  OSB_21210 [AKS46660.1]

The entry described above is Octadecabacter temperatus SB1.